EIF5A hypusination in Pygocentrus nattereri

Class: Protein modification. Proteins placed by automatic annotation (unreviewed entries).

Member: deoxyhypusine monooxygenase (EC 1.14.99.29). Genes: DOHH (A0A3B4CBC1)
  [eIF5A protein]-deoxyhypusine + AH2 + O2 = [eIF5A protein]-hypusine + A + H2O [RHEA:14101]
